# Sulfur relay system - Helicobacter bizzozeronii
KEGG pathway hbi04122
Organism: Helicobacter bizzozeronii (Prokaryotes > Bacteria > Campylobacterota > Helicobacter)
Projected from a reference pathway through KEGG orthologs, so not all of it need apply to this organism.
Class: Genetic Information Processing > Folding, sorting and degradation

## Interactions and regulation (reference wiring, genes placed by orthology)
HBZC1_07040 [moaD] activates HBZC1_07050 [MOCS2B].

## Genes
HBZC1_06560: cysteine desulfurase [K04487; EC 2.8.1.7]
HBZC1_03750: tRNA (5-methylaminomethyl-2-thiouridylate)-methyltransferase [K00566; EC 2.8.1.13]
HBZC1_16220: tRNA (5-methylaminomethyl-2-thiouridylate)-methyltransferase [K00566; EC 2.8.1.13]
HBZC1_07050: molybdenum cofactor biosynthesis protein MoaE [K03635; EC 2.8.1.12]
HBZC1_18290: molybdenum cofactor biosynthesis protein MoaA [K03639; EC 4.1.99.22]
HBZC1_07040: molybdenum cofactor biosynthesis protein MoaD [K03636]
HBZC1_07080: molybdenum cofactor biosynthesis protein MoaC [K03637; EC 4.6.1.17]
HBZC1_07070: molybdopterin biosynthesis Mog protein,molybdochelatase [K03831; EC 2.7.7.75]
HBZC1_12600: hypothetical protein [K03154]
